# RNA polymerase - Pseudomonas coronafaciens pv. oryzae
KEGG pathway pcof03020
Organism: Pseudomonas coronafaciens pv. oryzae (Prokaryotes > Bacteria > other Gammaproteobacteria > Pseudomonas)
Projected from a reference pathway through KEGG orthologs, so not all of it need apply to this organism.
Class: Genetic Information Processing > Transcription

## Genes
- rpoB (POR16_22080): DNA-directed RNA polymerase subunit beta [K03043; EC 2.7.7.6]
- rpoC (POR16_22075): DNA-directed RNA polymerase subunit beta' [K03046; EC 2.7.7.6]
- rpoA (POR16_21920): DNA-directed RNA polymerase subunit alpha [K03040; EC 2.7.7.6]
- rpoZ (POR16_00200): DNA-directed RNA polymerase subunit omega [K03060; EC 2.7.7.6]
